Organism: Actinomadura logoneensis. Proteins placed by automatic annotation (unreviewed entries).

Sub-pathway: FAD from FMN
Step 1 of 1: FAD synthase (EC 2.7.7.2); riboflavin kinase (EC 2.7.1.26). Genes: DZF91_34695 (A0A372JAP4)
  FMN + ATP + H(+) = FAD + diphosphate [RHEA:17237]
  riboflavin + ATP = FMN + ADP + H(+) [RHEA:14357]

Pathway: FAD biosynthesis (cofactor biosynthesis) in Actinomadura logoneensis.
